pyrimidine deoxyribonucleotide phosphorylation in Schizocladia ischiensis
Subsystem of phaeogem Schizocladia ischiensis, a genome-scale metabolic model of Schizocladia ischiensis. It holds 4 reactions and 27 genes.

1. ATP:dTMP phosphotransferase (DTMPKI-RXN)
   ATP + dTMP → ADP + dTDP  (cytosol)
   Genes: (S_ischiensis_contig31_9881_1) or (S_ischiensis_contig22_6611_1) or (S_ischiensis_contig32_10214_1) or (S_ischiensis_contig22_6612_1 and S_ischiensis_contig32_10214_1) or (S_ischiensis_contig22_6612_1 and S_ischiensis_contig32_10214_1 and S_ischiensis_contig22_6611_1)

2. ATP:nucleoside-diphosphate phosphatransferase (DTDPKIN-RXN)
   ATP + dTDP → dTTP + ADP  (cytosol)
   Genes: (S_ischiensis_contig6_16772_1) or (S_ischiensis_contig1_611_1) or (S_ischiensis_contig7_18047_1 and S_ischiensis_contig27_8382_1) or (S_ischiensis_contig23_7179_1) or (S_ischiensis_contig103_1789_1) or (S_ischiensis_contig18_4647_1) or (S_ischiensis_contig18_4821_1) or (S_ischiensis_contig49_13897_1) or (S_ischiensis_contig12_2608_1) or (S_ischiensis_contig6_16773_1) or (S_ischiensis_contig48_13858_1) or (S_ischiensis_contig42_12869_1 and S_ischiensis_contig42_12868_1) or (S_ischiensis_contig23_7179_1 and S_ischiensis_contig12_2608_1) or (S_ischiensis_contig72_18603_1) or (S_ischiensis_contig10_1638_1) or (S_ischiensis_contig79_19194_1) or (S_ischiensis_contig25_7961_1) or (S_ischiensis_contig46_13496_1) or (S_ischiensis_contig42_12869_1 and S_ischiensis_contig42_12870_1 and S_ischiensis_contig42_12868_1) or (S_ischiensis_contig18_4642_1) or (S_ischiensis_contig9_20524_1)

3. ATP:CMP phosphotransferase (RXN-7913)
   ATP + dCMP → ADP + dCDP  (cytosol)
   Genes: (S_ischiensis_contig10_1638_1) or (S_ischiensis_contig18_4647_1 and S_ischiensis_contig72_18603_1) or (S_ischiensis_contig2_5531_1) or (S_ischiensis_contig79_19194_1) or (S_ischiensis_contig18_4647_1) or (S_ischiensis_contig72_18603_1) or (S_ischiensis_contig42_12869_1 and S_ischiensis_contig42_12868_1) or (S_ischiensis_contig18_4642_1)

4. ATP:nucleoside-diphosphate phosphatransferase (DCDPKIN-RXN)
   ATP + dCDP → ADP + dCTP  (cytosol)
   Genes: (S_ischiensis_contig18_4647_1) or (S_ischiensis_contig103_1789_1) or (S_ischiensis_contig7_18047_1 and S_ischiensis_contig27_8382_1) or (S_ischiensis_contig6_16772_1) or (S_ischiensis_contig49_13897_1) or (S_ischiensis_contig23_7179_1 and S_ischiensis_contig12_2608_1) or (S_ischiensis_contig6_16773_1) or (S_ischiensis_contig48_13858_1) or (S_ischiensis_contig12_2608_1) or (S_ischiensis_contig1_611_1) or (S_ischiensis_contig18_4821_1) or (S_ischiensis_contig42_12869_1 and S_ischiensis_contig42_12868_1) or (S_ischiensis_contig72_18603_1) or (S_ischiensis_contig23_7179_1) or (S_ischiensis_contig10_1638_1) or (S_ischiensis_contig79_19194_1) or (S_ischiensis_contig25_7961_1) or (S_ischiensis_contig46_13496_1) or (S_ischiensis_contig18_4642_1) or (S_ischiensis_contig9_20524_1) or (S_ischiensis_contig42_12869_1 and S_ischiensis_contig42_12870_1 and S_ischiensis_contig42_12868_1)

Genes: S_ischiensis_contig18_4647_1, S_ischiensis_contig103_1789_1, S_ischiensis_contig7_18047_1, S_ischiensis_contig27_8382_1, S_ischiensis_contig6_16772_1, S_ischiensis_contig49_13897_1, S_ischiensis_contig23_7179_1, S_ischiensis_contig12_2608_1, S_ischiensis_contig6_16773_1, S_ischiensis_contig48_13858_1, S_ischiensis_contig1_611_1, S_ischiensis_contig18_4821_1, S_ischiensis_contig42_12869_1, S_ischiensis_contig42_12868_1, S_ischiensis_contig72_18603_1, S_ischiensis_contig10_1638_1, S_ischiensis_contig79_19194_1, S_ischiensis_contig25_7961_1, S_ischiensis_contig46_13496_1, S_ischiensis_contig18_4642_1, S_ischiensis_contig9_20524_1, S_ischiensis_contig42_12870_1, S_ischiensis_contig31_9881_1, S_ischiensis_contig22_6611_1, S_ischiensis_contig32_10214_1, S_ischiensis_contig22_6612_1, S_ischiensis_contig2_5531_1